AGORA2 Bacteroides thetaiotaomicron ERR1022413: Fructose and mannose metabolism
Organism: Bacteroides thetaiotaomicron ERR1022413
19 reactions and 27 genes.

reaction | equation | compartment | EC | gene rule | PMID
D-Fructose 1-Phosphate D-Glyceraldehyde-3-Phosphate-Lyase | D-Fructose 1-phosphate <=> Dihydroxyacetone phosphate + D-Glyceraldehyde | cytosol | 4.1.2.13 | ERR1022413.contigs.RAST.CDS.1501 | -
L-fuculose 1-phosphate aldolase | L-Fuculose 1-phosphate <=> Dihydroxyacetone phosphate + (S)-lactaldehyde | cytosol | 4.1.2.17 | ERR1022413.contigs.RAST.CDS.4168 | -
Rhamnulose-1-phosphate aldolase | L-Rhamnulose 1-phosphate <=> Dihydroxyacetone phosphate + (S)-lactaldehyde | cytosol | 4.1.2.19 | ERR1022413.contigs.RAST.CDS.4977 | -
L-fucose isomerase | L-fucose <=> L-fuculose | cytosol | 5.3.1.25 | ERR1022413.contigs.RAST.CDS.4169 | -
L-fuculokinase | ATP + L-fuculose => ADP + L-Fuculose 1-phosphate + proton | cytosol | 2.7.1.51 | ERR1022413.contigs.RAST.CDS.4167 | -
Hexokinase (D-Mannose:ATP) | ATP + D-Mannose => ADP + proton + D-Mannose 6-phosphate | cytosol | 2.7.1.1, 2.7.1.7 | - | -
Mannose-6-Phosphate Isomerase | D-Mannose 6-phosphate <=> D-Fructose 6-phosphate | cytosol | 5.3.1.8 | ERR1022413.contigs.RAST.CDS.190 | -
Phosphomannomutase | D-Mannose 1-phosphate <=> D-Mannose 6-phosphate | cytosol | 5.4.2.8 | ERR1022413.contigs.RAST.CDS.4658 | -
mannose-1-phosphate guanylyltransferase | GTP + proton + D-Mannose 1-phosphate => GDP-alpha-D-mannose(2-) + Diphosphate | cytosol | 2.7.7.13 | ERR1022413.contigs.RAST.CDS.4266 | -
GDP-D-Mannose Dehydratase | GDP-alpha-D-mannose(2-) => GDP-4-dehydro-6-deoxy-alpha-D-mannose(2-) + Water | cytosol | 4.2.1.47 | ERR1022413.contigs.RAST.CDS.3171 or ERR1022413.contigs.RAST.CDS.1707 | -
GDP-L-Fucose Synthase | GDP-4-dehydro-6-deoxy-alpha-D-mannose(2-) + proton + Nicotinamide adenine dinucleotide phosphate - reduced => GDP-L-fucose(2-) + Nicotinamide adenine dinucleotide phosphate | cytosol | 1.1.1.271 | ERR1022413.contigs.RAST.CDS.1706 or ERR1022413.contigs.RAST.CDS.3172 | -
Mannose-1-Phosphate Guanylyltransferase (GDP) | GDP + proton + D-Mannose 1-phosphate => GDP-alpha-D-mannose(2-) + hydrogenphosphate | cytosol | 2.7.7.22 | ERR1022413.contigs.RAST.CDS.967 | -
Alpha-galactosidase (EC 3.2.1.22) | Water + mannotriose (beta-1,4) <=> D-Galactose + Melibiose | cytosol | 3.2.1.22 | ERR1022413.contigs.RAST.CDS.3050 or ERR1022413.contigs.RAST.CDS.391 or ERR1022413.contigs.RAST.CDS.1198 or ERR1022413.contigs.RAST.CDS.3431 or ERR1022413.contigs.RAST.CDS.3505 or ERR1022413.contigs.RAST.CDS.3379 or ERR1022413.contigs.RAST.CDS.3381 | -
D-psicose 3-epimerase | D-Psicose <=> D-Fructose | cytosol | - | - | -
Hexokinase (D-Fructose:ATP) | ATP + D-Fructose => ADP + D-Fructose 6-phosphate + proton | cytosol | 2.7.1.1, 2.7.1.4 | ERR1022413.contigs.RAST.CDS.2514 or ERR1022413.contigs.RAST.CDS.1614 | -
xylose isomerase | D-glucose <=> D-Fructose | cytosol | 5.3.1.5 | ERR1022413.contigs.RAST.CDS.3834 | -
L-rhamnose isomerase | L-Rhamnose <=> L-Rhamnulose | cytosol | 5.3.1.14 | ERR1022413.contigs.RAST.CDS.4975 | -
rhamnulokinase | ATP + L-Rhamnulose => ADP + proton + L-Rhamnulose 1-phosphate | cytosol | 2.7.1.5 | ERR1022413.contigs.RAST.CDS.4974 | -
D-Sorbitol Dehydrogenase (D-Fructose Producing) | Nicotinamide adenine dinucleotide + D-glucitol => D-Fructose + proton + Nicotinamide adenine dinucleotide - reduced | cytosol | 1.1.1.14, 1.1.1.15 | ERR1022413.contigs.RAST.CDS.2364 or ERR1022413.contigs.RAST.CDS.3023 | -

Genes: ERR1022413.contigs.RAST.CDS.1501, ERR1022413.contigs.RAST.CDS.4169, ERR1022413.contigs.RAST.CDS.4167, ERR1022413.contigs.RAST.CDS.4168, ERR1022413.contigs.RAST.CDS.1706, ERR1022413.contigs.RAST.CDS.3172, ERR1022413.contigs.RAST.CDS.3171, ERR1022413.contigs.RAST.CDS.1707, ERR1022413.contigs.RAST.CDS.2514, ERR1022413.contigs.RAST.CDS.1614, ERR1022413.contigs.RAST.CDS.4266, ERR1022413.contigs.RAST.CDS.967, ERR1022413.contigs.RAST.CDS.190, ERR1022413.contigs.RAST.CDS.3050, ERR1022413.contigs.RAST.CDS.391, ERR1022413.contigs.RAST.CDS.1198, ERR1022413.contigs.RAST.CDS.3431, ERR1022413.contigs.RAST.CDS.3505, ERR1022413.contigs.RAST.CDS.3379, ERR1022413.contigs.RAST.CDS.3381, ERR1022413.contigs.RAST.CDS.4658, ERR1022413.contigs.RAST.CDS.4975, ERR1022413.contigs.RAST.CDS.4974, ERR1022413.contigs.RAST.CDS.4977, ERR1022413.contigs.RAST.CDS.2364, ERR1022413.contigs.RAST.CDS.3023, ERR1022413.contigs.RAST.CDS.3834